# Carbon fixation pathways in prokaryotes - Ureaplasma urealyticum
KEGG pathway uue00720
Organism: Ureaplasma urealyticum (Prokaryotes > Bacteria > Mycoplasmatota > Ureaplasma)
Projected from a reference pathway through KEGG orthologs, so not all of it need apply to this organism.
Class: Metabolism > Energy metabolism

Carbon fixation is an important pathway for autotrophs living in various environments. Plants and cyanobacteria fix CO2 as organic compounds using solar energy mainly by the reductive pentose phosphate cycle (also called Calvin cycle, Calvin-Benson cycle, or Calvin-Benson-Bassham cycle). There are, at least, five additional carbon fixation pathways known to exist in autotrophic bacteria and archaea, which differ in reducing compounds, energy source, and oxygen sensitivity of enzymes. (i) The reductive citric acid cycle (Arnon-Buchanan cycle) is found in microaerophiles and anaerobes, such as green sulfur bacteria. In one complete turn of this cycle, four molecules of CO2 are fixed by the enzymes that are sensitive to oxygen, resulting in the production of one molecule of oxaloacetate, which is itself an intermediate of the cycle. (ii) The reductive acetyl-CoA pathway (Wood-Ljungdahl pathway) is found in strictly anaerobic bacteria and archaea (Proteobacteria, Planctomycetes, Spirochaetes, and Euryarchaeota), some of which are methane-forming. A bifunctional enzyme, carbon monoxide dehydrogenase/acetyl-CoA synthase, catalyzes the reactions from CO2 to CO and from CO2 to a methyl group, and then to generate acetyl-CoA. (iii) The 3-hydroxypropionate bicycle is found in some green non-sulphur bacteria of the family Chloroflexaceae. In one complete turn of this bicycle, three molecules of bicarbonate are converted into one molecule of pyruvate. In addition, this bicycle provides the secondary benefit of useful intermediates for biosynthesis: acetyl-CoA, glyoxylate, and succinyl-CoA. (iv) The hydroxypropionate-hydroxybutyrate cycle is found in aerobic Crenarchaeota, Acidianus, Metallosphaera, and Sulfolobales. Some of the intermediates and the carboxylation reactions are the same as in the 3-hydroxypropionate bicycle. One complete turn of this cycle generates two molecules of acetyl-CoA, one of which is reutilized in the the cycle and the other is removed for cell material biosynthesis. (v) The dicarboxylate-hydroxybutyrate cycle was named after its intermediates: succinate (a kind of dicarboxylate) and hydroxybutyrate. This cycle has been found only in Ignicoccus hospitals, a strictly anaerobic hyperthermophilic archaea. Recent genome study suggests that this cycle may exist in Desulfurococcales (to which Ignicoccus belongs) and Thermoproteales (a taxon close to the origin of archaea). The first half of the cycle, from acetyl-CoA to succinate-CoA, corresponds to the reductive citric acid cycle and the latter half of the cycle, from succinate-CoA to two molecules of acetyl-CoA, corresponds to the hydroxypropionate-hydroxybutyrate cycle.

Phosphate acetyltransferase-acetate kinase pathway, acetyl-CoA => acetate (module M00579, complete in this genome)
1) Acetyl-CoA <=> Acetyl phosphate. Acetyl-CoA + Orthophosphate <=> CoA + Acetyl phosphate (R00230, EC 2.3.1.8). Catalysed by phosphate acetyltransferase: UUR10_0072.
2) Acetyl phosphate <=> Acetate. ATP + Acetate <=> ADP + Acetyl phosphate (R00315, EC 2.7.2.1). Catalysed by acetate kinase: ackA (UUR10_0541).

Further reactions
* Formate + Tetrahydrofolate => 10-Formyltetrahydrofolate. Tetrahydrofolate + Formate + ATP <=> ADP + Orthophosphate + 10-Formyltetrahydrofolate (R00943, EC 6.3.4.3). Catalysed by formate--tetrahydrofolate ligase: fhs (UUR10_0215).
* 10-Formyltetrahydrofolate => 5,10-Methenyltetrahydrofolate. 5,10-Methenyltetrahydrofolate + H2O <=> 10-Formyltetrahydrofolate + H+ (R01655, EC 3.5.4.9). Catalysed by methylenetetrahydrofolate dehydrogenase (NADP+) / methenyltetrahydrofolate cyclohydrolase: UUR10_0344.
* 5,10-Methenyltetrahydrofolate => 5,10-Methylenetetrahydrofolate. 5,10-Methylenetetrahydrofolate + NADP+ <=> 5,10-Methenyltetrahydrofolate + NADPH (R01220, EC 1.5.1.5). Catalysed by methylenetetrahydrofolate dehydrogenase (NADP+) / methenyltetrahydrofolate cyclohydrolase: UUR10_0344.

Modules complete in this genome
* Phosphate acetyltransferase-acetate kinase pathway, acetyl-CoA => acetate (M00579)
